A KEGG organism pathway
Organism: Actinomycetospora sp. NBC_00405 (Prokaryotes > Bacteria > Actinomycetota > Actinomycetospora)
The steps and any description are KEGG's general ones. This genome's genes are matched to them by orthology.

[Reactions]
- 2,4-Diamino-6-nitrotoluene <=> 2,4-Diamino-6-hydroxylaminotoluene (R08034, EC 1.12.99.6). Catalysed by hydrogenase large subunit: OG774_06065; hydrogenase small subunit: OG774_06060.

The pathway described above: Nitrotoluene degradation - Actinomycetospora sp. NBC_00405
KEGG pathway acty00633
Class: Metabolism > Xenobiotics biodegradation and metabolism
